A KEGG organism pathway
Organism: Xylophilus rhododendri (Prokaryotes > Bacteria > Betaproteobacteria > Xylophilus)
Genes are placed on KEGG's reference pathway by orthology. The organism may not use every step.

[Reaction sequence 1]
(1) D-Glucose 1-phosphate => dTDP-glucose. dTTP + D-Glucose 1-phosphate <=> Diphosphate + dTDP-glucose (R02328, EC 2.7.7.24). Catalysed by glucose-1-phosphate thymidylyltransferase: rfbA (GT347_20670).
(2) dTDP-glucose => dTDP-4-oxo-6-deoxy-D-glucose. dTDP-glucose <=> dTDP-4-oxo-6-deoxy-D-glucose + H2O (R06513, EC 4.2.1.46). Catalysed by dTDP-glucose 4,6-dehydratase: rfbB (GT347_20660).
(3) dTDP-4-oxo-6-deoxy-D-glucose <=> dTDP-4-dehydro-beta-L-rhamnose (R06514, EC 5.1.3.13). Catalysed by dTDP-4-dehydrorhamnose 3,5-epimerase: rfbC (GT347_20675).
(4) dTDP-4-dehydro-beta-L-rhamnose => dTDP-L-rhamnose. dTDP-L-rhamnose + NADP+ <=> dTDP-4-dehydro-beta-L-rhamnose + NADPH + H+ (R02777, EC 1.1.1.133). Catalysed by dTDP-4-dehydrorhamnose reductase: rfbD (GT347_20665).

The pathway described above: Polyketide sugar unit biosynthesis - Xylophilus rhododendri
KEGG pathway xyk00523
Class: Metabolism > Metabolism of terpenoids and polyketides

[Modules complete in this genome]
- dTDP-L-Rha biosynthesis, Glc-1P => dTDP-L-Rha (M00793)
